Chromatin organisation > post-translational histone modification > histone acetylation > NuA4 histone acetyltransferase complex > Piccolo module > acetyltransferase component HAM
Erigeron canadensis, MapMan bin assignment (PLAZA 5.0)

Identifier: 12.3.1.1.1.3
Parent bin: Chromatin organisation > post-translational histone modification > histone acetylation > NuA4 histone acetyltransferase complex > Piccolo module

Genes assigned to this bin (1):
- ECA247G3040
